# ECM-receptor interaction - Sturnus vulgaris (common starling)
KEGG pathway svg04512
Organism: Sturnus vulgaris (common starling) (Eukaryotes > Animals > Birds > Passeriformes)
The steps and any description are KEGG's general ones. This genome's genes are matched to them by orthology.
Class: Environmental Information Processing > Signaling molecules and interaction

Interactions and regulation (reference wiring, genes placed by orthology)
  COL1A2 group (COL1A2, COL1A1, COL2A1, COL4A3, COL4A4, COL4A2, COL4A1, COL4A6, COL4A5, COL6A6, COL6A3, COL6A1, COL6A2, COL9A1, COL9A3, COL9A2) activates the complex of ITGB1 + ITGA1.
  LAMC1 group (LAMC1, LAMB1, LAMA1, LAMA2, LAMA3, LAMA5, LAMA4, LAMB2, LAMB3, LAMB4, LAMC2, LAMC3, 106850894 [LAMB2]) activates the complex of ITGB1 + ITGA1.
  COL1A2 group activates the complex of ITGA2 + ITGB1.
  LAMC1 group activates the complex of ITGA2 + ITGB1.
  FN1 activates the complex of ITGA8 + ITGB1.
  VTN activates the complex of ITGA8 + ITGB1.
  TNC/TNR/106852196 [TN] activates the complex of ITGA8 + ITGB1.
  The complex of NPNT + FREM1/FREM2 + FRAS1 activates the complex of ITGA8 + ITGB1.
  VTN activates the complex of ITGAV + ITGB3.
  FN1 activates the complex of ITGAV + ITGB3.
  VWF activates the complex of ITGAV + ITGB3.
  SPP1 activates the complex of ITGAV + ITGB3.
  IBSP activates the complex of ITGAV + ITGB3.
  COL1A2 group activates CD44.
  CD44 is linked to Hyaluronic acid via Hyaluronic acid.
  FN1 activates CD44.
  LAMC1 group activates CD44.
  COL1A2 group activates SDC1/SDC4.
  FN1 activates SDC1/SDC4.
  CHAD activates the complex of ITGA2 + ITGB1.
  LAMC1 group activates the complex of ITGA3 + ITGB1.
  RELN activates the complex of ITGA3 + ITGB1.
  THBS1 group (THBS1, THBS2, THBS4, COMP, THBS3) activates the complex of ITGA3 + ITGB1.
  COL1A2 group activates the complex of ITGA3 + ITGB1.
  TNC/TNR/106852196 [TN] activates the complex of ITGA9 + ITGB1.
  SPP1 activates the complex of ITGA9 + ITGB1.
  COL1A2 group activates the complex of ITGA9 + ITGB1.
  LAMC1 group activates the complex of ITGA9 + ITGB1.
  TNC/TNR/106852196 [TN] activates the complex of ITGAV + ITGB3.
  THBS1 group activates the complex of ITGAV + ITGB3.
  VTN activates the complex of ITGA2B + ITGB3.
  FN1 activates the complex of ITGA2B + ITGB3.
  VWF activates the complex of ITGA2B + ITGB3.
  THBS1 group activates the complex of ITGA2B + ITGB3.
  THBS1 group activates SDC1/SDC4.
  TNC/TNR/106852196 [TN] activates SDC1/SDC4.
  LAMC1 group activates SV2B/SV2A/SV2C.
  FN1 activates the complex of ITGA3 + ITGB1.
  FN1 activates the complex of ITGA4 + ITGB1.
  SPP1 activates the complex of ITGA4 + ITGB1.
  COL1A2 group activates the complex of ITGA10 + ITGB1.
  COL1A2 group activates the complex of ITGA11 + ITGB1.
  FN1 activates the complex of ITGAV + ITGB1.
  VTN activates the complex of ITGAV + ITGB5.
  IBSP activates the complex of ITGAV + ITGB5.
  SPP1 activates the complex of ITGAV + ITGB5.
  FN1 activates the complex of ITGB6 + ITGAV.
  THBS1 group activates CD36.
  VWF activates the complex of GP1BB + GP1BA + CPN2/GP5.
  FN1 activates ITGB1.
  LAMC1 group activates the complex of ITGA6 + ITGB1.
  SPP1 activates the complex of ITGAV + ITGB1.
  VTN activates the complex of ITGAV + ITGB1.
  TNC/TNR/106852196 [TN] activates the complex of ITGB6 + ITGAV.
  COL1A2 group activates the complex of ITGB8 + ITGAV.
  FN1 activates the complex of ITGB8 + ITGAV.
  LAMC1 group activates the complex of ITGB8 + ITGAV.
  LAMC1 group activates DAG1.
  HSPG2 activates DAG1.
  THBS1 group activates CD47.
  LAMC1 group activates ITGB1.
  FN1 activates ITGA4.
  VTN activates the complex of ITGB8 + ITGAV.
  LAMC1 group activates the complex of ITGB4 + ITGA6.
  HMMR is linked to Hyaluronic acid via Hyaluronic acid.

Genes
  VWF (106855918): von Willebrand factor [K03900]
  THBS2 (106852772): thrombospondin 2/3/4/5 [K04659]
  THBS4 (106856225): thrombospondin 2/3/4/5 [K04659]
  COMP (106859735): thrombospondin 2/3/4/5 [K04659]
  THBS3 (106861102): thrombospondin 2/3/4/5 [K04659]
  LAMC1 (106859449): laminin, gamma 1 [K05635]
  LAMB1 (106848821): laminin, beta 1 [K05636]
  LAMA1 (106850137): laminin, alpha 1/2 [K05637]
  LAMA2 (106851897): laminin, alpha 1/2 [K05637]
  FN1 (106856555): fibronectin isoform X1 [K05717]
  ITGB1 (106855573): integrin beta-1 [K05719]
  COL1A2 (106852793): collagen type I alpha [K06236]
  COL1A1 (106861174): collagen type I alpha [K06236]
  COL4A3 (106854139): collagen type IV alpha [K06237]
  COL4A4 (106854158): collagen type IV alpha [K06237]
  COL4A2 (106857266): collagen type IV alpha [K06237]
  COL4A1 (106857268): collagen type IV alpha [K06237]
  COL4A6 (106859357): collagen type IV alpha [K06237]
  COL4A5 (106859358): collagen type IV alpha [K06237]
  COL6A6 (106854488): collagen type VI alpha [K06238]
  COL6A3 (106856558): collagen type VI alpha [K06238]
  COL6A1 (106861484): collagen type VI alpha [K06238]
  COL6A2 (106861491): collagen type VI alpha [K06238]
  LAMA3 (106850176): laminin, alpha 3/5 [K06240]
  LAMA5 (106851688): laminin, alpha 3/5 [K06240]
  LAMA4 (106854994): laminin, alpha 4 [K06241]
  LAMB2 (106850272): laminin subunit beta-2-like [K06243]
  106850894: laminin subunit beta-1-like [K06243]
  LAMB3 (106863040): laminin, beta 3 [K06244]
  LAMB4 (106848820): laminin, beta 4 [K06245]
  LAMC2 (106859451): laminin, gamma 2 [K06246]
  LAMC3 (106851399): laminin, gamma 3 [K06247]
  CHAD (106854331): chondroadherin [K06248]
  RELN (106848846): reelin [K06249; EC 3.4.21.-]
  SPP1 (106854825): secreted phosphoprotein 1 [K06250]
  VTN (106853427): vitronectin [K06251]
  TNC (106851302): tenascin [K06252]
  106852196: tenascin [K06252]
  TNR (106852225): tenascin [K06252]
  IBSP (106854818): integrin binding sialoprotein [K06253]
  HSPG2 (106860506): basement membrane-specific heparan sulfate proteoglycan core protein [K06255]
  CD44 (106851520): CD44 antigen [K06256]
  SDC1 (106865081): syndecan-1 [K06257]
  SV2B (106860787): MFS transporter, VNT family, synaptic vesicle glycoprotein 2 [K06258]
  SV2A (106862382): MFS transporter, VNT family, synaptic vesicle glycoprotein 2 [K06258]
  SV2C (106862591): MFS transporter, VNT family, synaptic vesicle glycoprotein 2 [K06258]
  CD36 (106857404): platelet glycoprotein 4 [K06259]
  CPN2 (106860798): platelet glycoprotein V [K06260]
  GP5 (106860802): platelet glycoprotein V [K06260]
  GP1BA (106857967): platelet glycoprotein Ib alpha chain [K06261]
  GP1BB (106864843): platelet glycoprotein Ib beta chain [K06262]
  DAG1 (106849245): dystroglycan 1 [K06265]
  CD47 (106862948): CD47 antigen (Rh-related antigen, integrin-associated signal transducer) [K06266]
  HMMR (106853872): hyaluronan-mediated motility receptor [K06267]
  ITGA2B (106858230): integrin alpha 2B [K06476]
  ITGA1 (106861364): integrin alpha 1 [K06480]
  ITGA2 (106861363): integrin alpha 2 [K06481]
  ITGA3 (106861170): integrin alpha 3 [K06482]
  ITGA4 (106855543): integrin alpha-4 [K06483]
  ITGA6 (106855475): integrin alpha-6 isoform X1 [K06485]
  ITGAV (106855922): integrin alpha-V [K06487]
  ITGB3 (106858266): integrin beta 3 [K06493]
  ITGB4 (106860981): integrin beta 4 [K06525]
  ITGA8 (106852788): integrin alpha-8 [K06584]
  ITGA9 (106853670): integrin alpha-9 [K06585]
  ITGA10 (106862333): integrin alpha 10 [K06586]
  ITGA11 (106860156): integrin alpha 11 [K06587]
  ITGB5 (106850460): integrin beta 5 [K06588]
  ITGB6 (106855905): integrin beta 6 [K06589]
  ITGB8 (106864738): integrin beta-8 [K06591]
  NPNT (106854420): nephronectin [K06824]
  COL9A1 (106849566): collagen type IX alpha [K08131]
  COL9A3 (106851752): collagen type IX alpha [K08131]
  COL9A2 (106858783): collagen type IX alpha [K08131]
  SDC4 (106857752): syndecan-4 isoform X1 [K16338]
  THBS1 (106849064): thrombospondin 1 [K16857]
  COL2A1 (106863607): collagen type II alpha [K19719]
  FRAS1 (106858299): extracelluar matrix protein FRAS1 [K23379]
  FREM1 (106850877): FRAS1-related extracelluar matrix protein 1/2 [K23380]
  FREM2 (106865351): FRAS1-related extracelluar matrix protein 1/2 [K23380]
